Riboflavin metabolism - Thiomicrorhabdus sediminis
KEGG pathway thig00740
Organism: Thiomicrorhabdus sediminis (Prokaryotes > Bacteria > other Gammaproteobacteria > Thiomicrorhabdus)
Projected from a reference pathway through KEGG orthologs, so not all of it need apply to this organism.
Class: Metabolism > Metabolism of cofactors and vitamins

## Riboflavin biosynthesis, plants and bacteria, GTP => riboflavin/FMN/FAD (module M00125, partly present)
Step 1: GTP => 2,5-Diamino-6-(5-phospho-D-ribosylamino)pyrimidin-4(3H)-one. GTP + 4 H2O <=> Formate + 2,5-Diamino-6-(5-phospho-D-ribosylamino)pyrimidin-4(3H)-one + 2 Orthophosphate (R00425, EC 3.5.4.25). Catalysed by 3,4-dihydroxy 2-butanone 4-phosphate synthase / GTP cyclohydrolase II: ribB (FE785_07065).
Step 2: 2,5-Diamino-6-(5-phospho-D-ribosylamino)pyrimidin-4(3H)-one => 5-Amino-6-(5'-phosphoribosylamino)uracil. 2,5-Diamino-6-(5-phospho-D-ribosylamino)pyrimidin-4(3H)-one + H2O <=> 5-Amino-6-(5'-phosphoribosylamino)uracil + Ammonia (R03459, EC 3.5.4.26). Catalysed by diaminohydroxyphosphoribosylaminopyrimidine deaminase / 5-amino-6-(5-phosphoribosylamino)uracil reductase: ribD (FE785_07075).
Step 3: 5-Amino-6-(5'-phosphoribosylamino)uracil => 5-Amino-6-(5'-phospho-D-ribitylamino)uracil. 5-Amino-6-(5'-phospho-D-ribitylamino)uracil + NADP+ <=> 5-Amino-6-(5'-phosphoribosylamino)uracil + NADPH + H+ (R03458, EC 1.1.1.193). Catalysed by diaminohydroxyphosphoribosylaminopyrimidine deaminase / 5-amino-6-(5-phosphoribosylamino)uracil reductase: ribD.
Step 4: 5-Amino-6-(5'-phospho-D-ribitylamino)uracil => 5-Amino-6-(1-D-ribitylamino)uracil. Reaction R07280. No gene is listed for this step.
Step 5: New starting compound: D-Ribulose 5-phosphate => L-3,4-Dihydroxybutan-2-one 4-phosphate. D-Ribulose 5-phosphate <=> L-3,4-Dihydroxybutan-2-one 4-phosphate + Formate (R07281, EC 4.1.99.12). Catalysed by 3,4-dihydroxy 2-butanone 4-phosphate synthase / GTP cyclohydrolase II: ribB.
Step 6: 5-Amino-6-(1-D-ribitylamino)uracil + L-3,4-Dihydroxybutan-2-one 4-phosphate => 6,7-Dimethyl-8-(D-ribityl)lumazine. 5-Amino-6-(1-D-ribitylamino)uracil + L-3,4-Dihydroxybutan-2-one 4-phosphate <=> 6,7-Dimethyl-8-(D-ribityl)lumazine + 2 H2O + Orthophosphate (R04457, EC 2.5.1.78). Catalysed by 6,7-dimethyl-8-ribityllumazine synthase: ribE (FE785_07060).
Step 7: 6,7-Dimethyl-8-(D-ribityl)lumazine => Riboflavin. 2 6,7-Dimethyl-8-(D-ribityl)lumazine <=> Riboflavin + 5-Amino-6-(1-D-ribitylamino)uracil (R00066, EC 2.5.1.9). Catalysed by riboflavin synthase: FE785_07070.
Step 8: Riboflavin => FMN. ATP + Riboflavin <=> ADP + FMN (R00549, EC 2.7.1.26). Catalysed by riboflavin kinase / FMN adenylyltransferase: ribF (FE785_09030).
Step 9: FMN => FAD. ATP + FMN <=> Diphosphate + FAD (R00161, EC 2.7.7.2). Catalysed by riboflavin kinase / FMN adenylyltransferase: ribF.

## Further reactions
* Dimethylallyl diphosphate => Dimethylallyl phosphate. Dimethylallyl diphosphate + H2O <=> Dimethylallyl phosphate + Orthophosphate (R12896, EC 3.6.1.-). Catalysed by ADP-ribose diphosphatase: FE785_05480.
